Photosynthesis > photophosphorylation > linear electron flow > ferredoxin electron carrier activities
Oryza sativa Kitaake, MapMan bin assignment (PLAZA 5.0)

Identifier: 1.1.5.1
Parent bin: Photosynthesis > photophosphorylation > linear electron flow
Child terms with annotated genes: Photosynthesis > photophosphorylation > linear electron flow > ferredoxin electron carrier activities > NADP-reduction-targeted ferredoxin (Fd) (5); Photosynthesis > photophosphorylation > linear electron flow > ferredoxin electron carrier activities > non-NADP-reduction-targeted ferredoxin (FdC) (2)

Photosynthesis > photophosphorylation > linear electron flow > ferredoxin electron carrier activities > NADP-reduction-targeted ferredoxin (Fd) (5):
- OsKitaake05g178000
- OsKitaake03g405000
- OsKitaake08g003400
- OsKitaake01g407800
- OsKitaake04g120200

Photosynthesis > photophosphorylation > linear electron flow > ferredoxin electron carrier activities > non-NADP-reduction-targeted ferredoxin (FdC) (2):
- OsKitaake03g179600
- OsKitaake03g294100
